DTTP biosynthesis in Trematosphaeria pertusa

Class: Pyrimidine metabolism. Proteins placed by automatic annotation (unreviewed entries).

Member: thymidylate synthase (EC 2.1.1.45). Genes: BU26DRAFT_524519 (A0A6A6HWD2)
  dUMP + (6R)-5,10-methylene-5,6,7,8-tetrahydrofolate = 7,8-dihydrofolate + dTMP [RHEA:12104]
